# Vesicle trafficking > post-Golgi trafficking > vesicle tethering > TRAPP-III-complex-specific components > component TRAPPC8/TRS85

Organism: Chlamydomonas reinhardtii
Source: MapMan bin assignment (PLAZA 5.0)

Genes assigned to this bin (1):
- CHLRE_01g024400v5 (uncharacterized protein)

Identifier: 22.3.4.7.1
Parent bin: Vesicle trafficking > post-Golgi trafficking > vesicle tethering > TRAPP-III-complex-specific components
